# Lipoic acid metabolism - Streptomyces malaysiensis HNM0141
KEGG pathway ssoi00785
Organism: Streptomyces malaysiensis HNM0141 (Prokaryotes > Bacteria > Actinomycetota > Streptomyces)
Genes are placed on KEGG's reference pathway by orthology. The organism may not use every step.
Class: Metabolism > Metabolism of cofactors and vitamins

Lipoic acid biosynthesis, plants and bacteria, octanoyl-ACP => dihydrolipoyl-E2/H (module M00881, complete in this genome):
1) Octanoyl-[acp] => [Lipoyl-carrier protein E2]-N6-octanoyl-L-lysine. Octanoyl-[acp] + Lipoyl-carrier protein E2 <=> [Lipoyl-carrier protein E2]-N6-octanoyl-L-lysine + Acyl-carrier protein (R12427, EC 2.3.1.181). Catalysed by lipoyl(octanoyl) transferase: lipB (I1A49_13735).
2) [Lipoyl-carrier protein E2]-N6-octanoyl-L-lysine => Enzyme N6-(dihydrolipoyl)lysine. [Lipoyl-carrier protein E2]-N6-octanoyl-L-lysine + [Fe-S] cluster scaffold protein carrying a [4Fe-4S]2+ cluster + 2 S-Adenosyl-L-methionine + 2 Reduced [2Fe-2S] ferredoxin + 8 H+ <=> Enzyme N6-(dihydrolipoyl)lysine + [Fe-S] cluster scaffold protein + 2 Hydrogen sulfide + 4 Fe2+ + 2 L-Methionine + 2 5'-Deoxyadenosine + 2 Oxidized [2Fe-2S] ferredoxin (R12423, EC 2.8.1.8). Catalysed by lipoyl synthase: lipA (I1A49_13740).
3) From the substrate of step 1: Octanoyl-[acp] => [Glycine cleavage system H]-N6-octanoyl-L-lysine. Octanoyl-[acp] + Glycine cleavage system H <=> [Glycine cleavage system H]-N6-octanoyl-L-lysine + Acyl-carrier protein (R12428, EC 2.3.1.181). Catalysed by lipoyl(octanoyl) transferase: lipB.
4) [Glycine cleavage system H]-N6-octanoyl-L-lysine => Dihydrolipoylprotein. [Glycine cleavage system H]-N6-octanoyl-L-lysine + [Fe-S] cluster scaffold protein carrying a [4Fe-4S]2+ cluster + 2 S-Adenosyl-L-methionine + 2 Reduced [2Fe-2S] ferredoxin + 8 H+ <=> Dihydrolipoylprotein + [Fe-S] cluster scaffold protein + 2 Hydrogen sulfide + 4 Fe2+ + 2 L-Methionine + 2 5'-Deoxyadenosine + 2 Oxidized [2Fe-2S] ferredoxin (R12424, EC 2.8.1.8). Catalysed by lipoyl synthase: lipA.

Glycine cleavage system (module M00621, complete in this genome):
1) Glycine + Lipoylprotein <=> [Protein]-S8-aminomethyldihydrolipoyllysine + CO2 (R03425, EC 1.4.4.2). Catalysed by glycine cleavage system P protein (glycine dehydrogenase): gcvP (I1A49_06845).
2) [Protein]-S8-aminomethyldihydrolipoyllysine + Tetrahydrofolate <=> Dihydrolipoylprotein + 5,10-Methylenetetrahydrofolate + Ammonia (R04125, EC 2.1.2.10). Catalysed by glycine cleavage system T protein (aminomethyltransferase): gcvT (I1A49_30870).
3) Dihydrolipoylprotein <=> Lipoylprotein. Dihydrolipoylprotein + NAD+ <=> Lipoylprotein + NADH + H+ (R03815, EC 1.8.1.4). Catalysed by dihydrolipoyl dehydrogenase: lpdA (I1A49_13675), lpdA (I1A49_40695).
4) From the substrate of step 2: Glycine + Tetrahydrofolate => Ammonia + 5,10-Methylenetetrahydrofolate. Glycine + Tetrahydrofolate + NAD+ <=> 5,10-Methylenetetrahydrofolate + Ammonia + CO2 + NADH + H+ (R01221, EC 1.4.1.27). Catalysed by glycine cleavage system P protein (glycine dehydrogenase): gcvP; dihydrolipoyl dehydrogenase: lpdA; glycine cleavage system T protein (aminomethyltransferase): gcvT; glycine cleavage system H protein: gcvH (I1A49_30865).

Further reactions:
  Pyruvate + Thiamin diphosphate => 2-(alpha-Hydroxyethyl)thiamine diphosphate. Pyruvate + Thiamin diphosphate <=> 2-(alpha-Hydroxyethyl)thiamine diphosphate + CO2 (R00014, EC 1.2.4.1). Catalysed by pyruvate dehydrogenase E1 component: I1A49_08770, aceE (I1A49_13690), aceE (I1A49_14915).
  2-(alpha-Hydroxyethyl)thiamine diphosphate + Enzyme N6-(lipoyl)lysine <=> [Dihydrolipoyllysine-residue acetyltransferase] S-acetyldihydrolipoyllysine + Thiamin diphosphate (R03270, EC 1.2.4.1). Catalysed by pyruvate dehydrogenase E1 component: I1A49_08770, aceE.
  Enzyme N6-(dihydrolipoyl)lysine <=> Enzyme N6-(lipoyl)lysine. Enzyme N6-(dihydrolipoyl)lysine + NAD+ <=> Enzyme N6-(lipoyl)lysine + NADH + H+ (R07618, EC 1.8.1.4). Catalysed by dihydrolipoyl dehydrogenase: lpdA.
  Links Enzyme N6-(dihydrolipoyl)lysine + 2-Methylpropanoyl-CoA and [Dihydrolipoyllysine-residue (2-methylpropanoyl)transferase] S-(2-methylpropanoyl)dihydrolipoyllysine. 2-Methylpropanoyl-CoA + Enzyme N6-(dihydrolipoyl)lysine <=> CoA + [Dihydrolipoyllysine-residue (2-methylpropanoyl)transferase] S-(2-methylpropanoyl)dihydrolipoyllysine (R02662, EC 2.3.1.168). Catalysed by 2-oxoisovalerate dehydrogenase E2 component (dihydrolipoyl transacylase): I1A49_23695.
  Links Enzyme N6-(dihydrolipoyl)lysine + (S)-2-Methylbutanoyl-CoA and [Dihydrolipoyllysine-residue (2-methylpropanoyl)transferase] S-(2-methylbutanoyl)dihydrolipoyllysine. (S)-2-Methylbutanoyl-CoA + Enzyme N6-(dihydrolipoyl)lysine <=> CoA + [Dihydrolipoyllysine-residue (2-methylpropanoyl)transferase] S-(2-methylbutanoyl)dihydrolipoyllysine (R03174, EC 2.3.1.168). Catalysed by 2-oxoisovalerate dehydrogenase E2 component (dihydrolipoyl transacylase): I1A49_23695.
  Links Enzyme N6-(dihydrolipoyl)lysine + 3-Methylbutanoyl-CoA and [Dihydrolipoyllysine-residue (2-methylpropanoyl)transferase] S-(3-methylbutanoyl)dihydrolipoyllysine. 3-Methylbutanoyl-CoA + Enzyme N6-(dihydrolipoyl)lysine <=> CoA + [Dihydrolipoyllysine-residue (2-methylpropanoyl)transferase] S-(3-methylbutanoyl)dihydrolipoyllysine (R04097, EC 2.3.1.168). Catalysed by 2-oxoisovalerate dehydrogenase E2 component (dihydrolipoyl transacylase): I1A49_23695.
  Links Thiamin diphosphate + 3-Methyl-2-oxobutanoic acid and 2-Methyl-1-hydroxypropyl-ThPP. 3-Methyl-2-oxobutanoic acid + Thiamin diphosphate <=> 2-Methyl-1-hydroxypropyl-ThPP + CO2 (R07599, EC 1.2.4.4). Catalysed by 2-oxoisovalerate dehydrogenase E1 component subunit alpha: pdhA (I1A49_23685), pdhA (I1A49_23750); 2-oxoisovalerate dehydrogenase E1 component subunit beta: I1A49_23690, I1A49_23755.
  Links 2-Methyl-1-hydroxypropyl-ThPP + Enzyme N6-(lipoyl)lysine and Thiamin diphosphate + [Dihydrolipoyllysine-residue (2-methylpropanoyl)transferase] S-(2-methylpropanoyl)dihydrolipoyllysine. 2-Methyl-1-hydroxypropyl-ThPP + Enzyme N6-(lipoyl)lysine <=> [Dihydrolipoyllysine-residue (2-methylpropanoyl)transferase] S-(2-methylpropanoyl)dihydrolipoyllysine + Thiamin diphosphate (R07600, EC 1.2.4.4). Catalysed by 2-oxoisovalerate dehydrogenase E1 component subunit alpha: pdhA; 2-oxoisovalerate dehydrogenase E1 component subunit beta: I1A49_23690, I1A49_23755.
  Links Thiamin diphosphate + 4-Methyl-2-oxopentanoate and 3-Methyl-1-hydroxybutyl-ThPP. 4-Methyl-2-oxopentanoate + Thiamin diphosphate <=> 3-Methyl-1-hydroxybutyl-ThPP + CO2 (R07601, EC 1.2.4.4). Catalysed by 2-oxoisovalerate dehydrogenase E1 component subunit alpha: pdhA; 2-oxoisovalerate dehydrogenase E1 component subunit beta: I1A49_23690, I1A49_23755.
  Links 3-Methyl-1-hydroxybutyl-ThPP + Enzyme N6-(lipoyl)lysine and Thiamin diphosphate + [Dihydrolipoyllysine-residue (2-methylpropanoyl)transferase] S-(3-methylbutanoyl)dihydrolipoyllysine. 3-Methyl-1-hydroxybutyl-ThPP + Enzyme N6-(lipoyl)lysine <=> [Dihydrolipoyllysine-residue (2-methylpropanoyl)transferase] S-(3-methylbutanoyl)dihydrolipoyllysine + Thiamin diphosphate (R07602, EC 1.2.4.4). Catalysed by 2-oxoisovalerate dehydrogenase E1 component subunit alpha: pdhA; 2-oxoisovalerate dehydrogenase E1 component subunit beta: I1A49_23690, I1A49_23755.
  Links Thiamin diphosphate + (S)-3-Methyl-2-oxopentanoic acid and 2-Methyl-1-hydroxybutyl-ThPP. (S)-3-Methyl-2-oxopentanoic acid + Thiamin diphosphate <=> 2-Methyl-1-hydroxybutyl-ThPP + CO2 (R07603, EC 1.2.4.4). Catalysed by 2-oxoisovalerate dehydrogenase E1 component subunit alpha: pdhA; 2-oxoisovalerate dehydrogenase E1 component subunit beta: I1A49_23690, I1A49_23755.
  Links 2-Methyl-1-hydroxybutyl-ThPP + Enzyme N6-(lipoyl)lysine and Thiamin diphosphate + [Dihydrolipoyllysine-residue (2-methylpropanoyl)transferase] S-(2-methylbutanoyl)dihydrolipoyllysine. 2-Methyl-1-hydroxybutyl-ThPP + Enzyme N6-(lipoyl)lysine <=> [Dihydrolipoyllysine-residue (2-methylpropanoyl)transferase] S-(2-methylbutanoyl)dihydrolipoyllysine + Thiamin diphosphate (R07604, EC 1.2.4.4). Catalysed by 2-oxoisovalerate dehydrogenase E1 component subunit alpha: pdhA; 2-oxoisovalerate dehydrogenase E1 component subunit beta: I1A49_23690, I1A49_23755.
  [Dihydrolipoyllysine-residue succinyltransferase] S-glutaryldihydrolipoyllysine => Enzyme N6-(dihydrolipoyl)lysine + Glutaryl-CoA. Glutaryl-CoA + Enzyme N6-(dihydrolipoyl)lysine <=> CoA + [Dihydrolipoyllysine-residue succinyltransferase] S-glutaryldihydrolipoyllysine (R02571, EC 2.3.1.61). Catalysed by 2-oxoglutarate dehydrogenase E2 component (dihydrolipoamide succinyltransferase): I1A49_03805.
  [Dihydrolipoyllysine-residue succinyltransferase] S-succinyldihydrolipoyllysine => Succinyl-CoA + Enzyme N6-(dihydrolipoyl)lysine. Succinyl-CoA + Enzyme N6-(dihydrolipoyl)lysine <=> CoA + [Dihydrolipoyllysine-residue succinyltransferase] S-succinyldihydrolipoyllysine (R02570, EC 2.3.1.61). Catalysed by 2-oxoglutarate dehydrogenase E2 component (dihydrolipoamide succinyltransferase): I1A49_03805.
  (R)-Lipoate => Lipoyl-AMP. ATP + (R)-Lipoate <=> Diphosphate + Lipoyl-AMP (R07770, EC 6.3.1.20). Catalysed by lipoate---protein ligase: I1A49_05650.
  Octanoic acid => [Lipoyl-carrier protein E2]-N6-octanoyl-L-lysine. ATP + Octanoic acid + Lipoyl-carrier protein E2 <=> [Lipoyl-carrier protein E2]-N6-octanoyl-L-lysine + AMP + Diphosphate (R12429, EC 6.3.1.20). Catalysed by lipoate---protein ligase: I1A49_05650.
  (R)-Lipoate => Lipoylprotein. ATP + (R)-Lipoate + Glycine cleavage system H <=> Lipoylprotein + AMP + Diphosphate (R12433, EC 6.3.1.20). Catalysed by lipoate---protein ligase: I1A49_05650.
  Dihydrolipoate => Dihydrolipoyl-AMP. ATP + Dihydrolipoate <=> Dihydrolipoyl-AMP + Diphosphate (R12434). Catalysed by lipoate---protein ligase: I1A49_05650.
  (R)-Lipoate => Enzyme N6-(lipoyl)lysine. ATP + (R)-Lipoate + Lipoyl-carrier protein E2 <=> Enzyme N6-(lipoyl)lysine + AMP + Diphosphate (R12449, EC 6.3.1.20). Catalysed by lipoate---protein ligase: I1A49_05650.

Modules complete in this genome:
  Glycine cleavage system (M00621)
  Lipoic acid biosynthesis, plants and bacteria, octanoyl-ACP => dihydrolipoyl-E2/H (M00881)
